Organism: Malus domestica
Source: MapMan bin assignment (PLAZA 5.0)

Polypeptide (9):
MD13G1083500 MD06G1210600 MD14G1221300 MD16G1082900 MD04G1206200 MD09G1042500 MD17G1044000 MD16G1026400 MD13G1023500

MapMan bin: Phytohormone action > signalling peptides > NCRP (non-cysteine-rich-peptide) category > CLE-peptide activity
Identifier: 11.10.1.10
Parent bin: Phytohormone action > signalling peptides > NCRP (non-cysteine-rich-peptide) category
Child terms with annotated genes: Phytohormone action > signalling peptides > NCRP (non-cysteine-rich-peptide) category > CLE-peptide activity > CLE-precursor polypeptide (9)
